A KEGG organism pathway
Organism: Mycobacterium xenopi (Prokaryotes > Bacteria > Actinomycetota > Mycobacterium)
Genes are placed on KEGG's reference pathway by orthology. The organism may not use every step.

[Reaction sequence 1]
Step 1: L-Glutamate => N-Acetyl-L-glutamate. Acetyl-CoA + L-Glutamate <=> CoA + N-Acetyl-L-glutamate (R00259, EC 2.3.1.1). Catalysed by amino-acid N-acetyltransferase: argA (MYXE_31660); glutamate N-acetyltransferase / amino-acid N-acetyltransferase: argJ (MYXE_26890); N-acetylglutamate synthase: MYXE_43780.
Step 2: N-Acetyl-L-glutamate => N-Acetyl-L-glutamate 5-phosphate. ATP + N-Acetyl-L-glutamate <=> ADP + N-Acetyl-L-glutamate 5-phosphate (R02649, EC 2.7.2.8). Catalysed by acetylglutamate kinase: argB (MYXE_26880).
Step 3: N-Acetyl-L-glutamate 5-phosphate => N-Acetyl-L-glutamate 5-semialdehyde. N-Acetyl-L-glutamate 5-semialdehyde + Orthophosphate + NADP+ <=> N-Acetyl-L-glutamate 5-phosphate + NADPH + H+ (R03443, EC 1.2.1.38). Catalysed by N-acetyl-gamma-glutamyl-phosphate reductase: argC (MYXE_26910).
Step 4: N-Acetyl-L-glutamate 5-semialdehyde => N-Acetylornithine. N-Acetylornithine + 2-Oxoglutarate <=> N-Acetyl-L-glutamate 5-semialdehyde + L-Glutamate (R02283, EC 2.6.1.11). Catalysed by acetylornithine/N-succinyldiaminopimelate aminotransferase: argD (MYXE_26870).
Step 5: N-Acetylornithine <=> L-Ornithine. N-Acetylornithine + L-Glutamate <=> L-Ornithine + N-Acetyl-L-glutamate (R02282, EC 2.3.1.35). Catalysed by glutamate N-acetyltransferase / amino-acid N-acetyltransferase: argJ.

[Reaction sequence 2]
Step 1: Carbamoyl phosphate + L-Ornithine => L-Citrulline. Carbamoyl phosphate + L-Ornithine <=> Orthophosphate + L-Citrulline (R01398, EC 2.1.3.3). Catalysed by ornithine carbamoyltransferase: argF (MYXE_26860).
Step 2: L-Citrulline + L-Aspartate => N-(L-Arginino)succinate. ATP + L-Citrulline + L-Aspartate <=> AMP + Diphosphate + N-(L-Arginino)succinate (R01954, EC 6.3.4.5). Catalysed by argininosuccinate synthase: argG (MYXE_26840).
Step 3: N-(L-Arginino)succinate => L-Arginine + Fumarate. N-(L-Arginino)succinate <=> Fumarate + L-Arginine (R01086, EC 4.3.2.1). Catalysed by argininosuccinate lyase: MYXE_26830.

[Reaction sequence 3 (genes listed for only part of it)]
Step 1: Ammonia => L-Glutamine. ATP + L-Glutamate + Ammonia <=> ADP + Orthophosphate + L-Glutamine (R00253, EC 6.3.1.2). Catalysed by glutamine synthetase: glnA2 (MYXE_21100), glnA1 (MYXE_21220), glnA3 (MYXE_25230).
Step 2: L-Glutamine => Carbamoyl phosphate. 2 ATP + L-Glutamine + HCO3- + H2O <=> 2 ADP + Orthophosphate + L-Glutamate + Carbamoyl phosphate (R00575, EC 6.3.5.5). Catalysed by carbamoyl-phosphate synthase large subunit: carB (MYXE_29280); carbamoyl-phosphate synthase small subunit: carA (MYXE_29290).
Step 3: Carbamoyl phosphate => L-Citrulline. Reaction R01398 (argF), as in step 1 of reaction sequence 2.
Step 4: L-Citrulline => N-(L-Arginino)succinate. Reaction R01954 (argG), as in step 2 of reaction sequence 2.
Step 5: N-(L-Arginino)succinate => L-Arginine. Reaction R01086 (MYXE_26830), as in step 3 of reaction sequence 2.
Step 6: L-Arginine => CO2 + Ammonia. Reaction R13308. No gene is listed for this step.

[Further reactions]
* L-Glutamate <=> Ammonia. L-Glutamate + NAD+ + H2O <=> 2-Oxoglutarate + Ammonia + NADH + H+ (R00243, EC 1.4.1.2). Catalysed by glutamate dehydrogenase: gdh (MYXE_17850).
* L-Arginine <=> L-Citrulline. L-Arginine + H2O <=> L-Citrulline + Ammonia (R00552, EC 3.5.3.6). Catalysed by arginine deiminase: arcA (MYXE_12910).
* L-Glutamine => Ammonia. L-Glutamine + H2O <=> L-Glutamate + Ammonia (R00256, EC 3.5.1.2, 6.3.5.5). Catalysed by carbamoyl-phosphate synthase large subunit: carB; carbamoyl-phosphate synthase small subunit: carA; phosphoribosylformylglycinamidine synthase subunit PurQ / glutaminase: purQ (MYXE_07220).
* 2-Oxoglutarate => L-Glutamate. L-Alanine + 2-Oxoglutarate <=> Pyruvate + L-Glutamate (R00258, EC 2.6.1.2). Catalysed by alanine-synthesizing transaminase: aspC (MYXE_44900).

The pathway described above: Arginine biosynthesis - Mycobacterium xenopi
KEGG pathway mxe00220
Class: Metabolism > Amino acid metabolism

[Modules complete in this genome]
* Ornithine biosynthesis, glutamate => ornithine (M00028)
* Arginine biosynthesis, ornithine => arginine (M00844)
